Organism: Aquilegia oxysepala
Source: MapMan bin assignment (PLAZA 5.0)

Citrate synthase (1):
Aqoxy2G00078

Aconitase (2):
Aqoxy1G02147 Aqoxy6G01998

Isocitrate dehydrogenase heterodimer (5):
Aqoxy7G01289 Aqoxy6G01716 Aqoxy5G01041 Aqoxy6G00033 Aqoxy7G01287

2-oxoglutarate dehydrogenase complex (8):
Aqoxy144s005, Aqoxy144s006, Aqoxy144s007, Aqoxy2G01463, Aqoxy2G02579, Aqoxy3G00551, Aqoxy4G00199, Aqoxy4G03003

Succinyl-CoA ligase heterodimer (2):
Aqoxy2G03706, Aqoxy3G04305

Succinate dehydrogenase complex (13):
Aqoxy3G00903 Aqoxy3G01308 Aqoxy3G03084 Aqoxy4G00470 Aqoxy4G02474 Aqoxy5G00839 Aqoxy5G01271 Aqoxy6G01095 Aqoxy6G01363 Aqoxy6G01490 Aqoxy7G00103 Aqoxy7G02777 Aqoxy7G03385

Fumarase (1):
Aqoxy2G02869

Mitochondrial NAD-dependent malate dehydrogenase (2):
Aqoxy1G03210, Aqoxy4G00476

Mitochondrial NAD-dependent malic enzyme (3):
Aqoxy7G00370 Aqoxy5G03954 Aqoxy7G00872

MapMan bin: Cellular respiration > tricarboxylic acid cycle
Identifier: 2.3
Parent bin: Cellular respiration
Child terms with annotated genes: Cellular respiration > tricarboxylic acid cycle > citrate synthase (1); Cellular respiration > tricarboxylic acid cycle > aconitase (2); Cellular respiration > tricarboxylic acid cycle > isocitrate dehydrogenase heterodimer (5); Cellular respiration > tricarboxylic acid cycle > 2-oxoglutarate dehydrogenase complex (8); Cellular respiration > tricarboxylic acid cycle > succinyl-CoA ligase heterodimer (2); Cellular respiration > tricarboxylic acid cycle > succinate dehydrogenase complex (13); Cellular respiration > tricarboxylic acid cycle > fumarase (1); Cellular respiration > tricarboxylic acid cycle > mitochondrial NAD-dependent malate dehydrogenase (2); Cellular respiration > tricarboxylic acid cycle > mitochondrial NAD-dependent malic enzyme (3)
